Toll-like receptor 4 (Tlr4, UniProt Q9QX05)

Organism: Rattus norvegicus

Regulation
LPS core activates (+) [Toll-like receptor 4:Lymphocyte antigen 96]
Monocyte differentiation antigen CD14 activates (+) [Toll-like receptor 4:Lymphocyte antigen 96]
[Toll-like receptor 4:Lymphocyte antigen 96] activates (+) [Toll/interleukin-1 receptor domain-containing adapter protein:Toll-interacting protein]
LPS core activates (+) Toll-like receptor 4
Toll-like receptor 4 activates (+) L-Glutamine

Function
Cooperates with LY96 and CD14 to mediate the innate immune response to bacterial lipopolysaccharide (LPS). Acts via MYD88, TIRAP and TRAF6, leading to NF-kappa-B activation, cytokine secretion and the inflammatory response. Also involved in LPS-independent inflammatory responses triggered by free fatty acids, such as palmitate. In complex with TLR6, promotes sterile inflammation in monocytes/macrophages in response to oxidized low-density lipoprotein (oxLDL) or amyloid-beta 42. In this context, the initial signal is provided by oxLDL- or amyloid-beta 42-binding to CD36. This event induces the formation of a heterodimer of TLR4 and TLR6, which is rapidly internalized and triggers inflammatory response, leading to the NF-kappa-B-dependent production of CXCL1, CXCL2 and CCL9 cytokines, via MYD88 signaling pathway, and CCL5 cytokine, via TICAM1 signaling pathway, as well as IL1B secretion. Binds electronegative LDL (LDL(-)) and mediates the cytokine release induced by LDL(-) (By similarity).